Organism: Thermococcus nautili. Proteins placed by automatic annotation (unreviewed entries).

Member: molybdopterin molybdotransferase (EC 2.10.1.1). Genes: BD01_0824 (W8P130)
  adenylyl-molybdopterin + molybdate = Mo-molybdopterin + AMP + H(+) [RHEA:35047]
Member: GTP 3',8-cyclase (EC 4.1.99.22). Genes: moaA (BD01_1249, W8PLE1)
  GTP + AH2 + S-adenosyl-L-methionine = (8S)-3',8-cyclo-7,8-dihydroguanosine 5'-triphosphate + 5'-deoxyadenosine + L-methionine + A + H(+) [RHEA:49576]
Member: cyclic pyranopterin monophosphate synthase (EC 4.6.1.17). Genes: moaC (BD01_1008, W8P1I3)
  (8S)-3',8-cyclo-7,8-dihydroguanosine 5'-triphosphate = cyclic pyranopterin phosphate + diphosphate [RHEA:49580]
Other members. Genes: BD01_0592 (W8P0J4), BD01_1853 (W8P7B1)

Pathway: molybdopterin biosynthesis (cofactor biosynthesis) in Thermococcus nautili.
